3,4-dihydroxybenzoate biosynthesis in Mesorhizobium wenxiniae

Class: Aromatic compound metabolism. Proteins placed by automatic annotation (unreviewed entries).

Sub-pathway: 3,4-dihydroxybenzoate from 3-dehydroquinate
Step 2 of 2: 3-dehydroshikimate dehydratase (EC 4.2.1.118). Genes: CIT31_13120 (A0A271KKL2)
  3-dehydroshikimate = 3,4-dihydroxybenzoate + H2O [RHEA:24848]
